One subsystem of EMBL GEMs Oceanospirillum multiglobuliferum ATCC 33336, a genome-scale metabolic model of Oceanospirillum multiglobuliferum ATCC 33336: 4 reactions and 2 genes.
The model file names no subsystems; reactions are grouped by the subsystem or pathway that their identifiers have in BiGG, VMH, KEGG or MetaCyc, so a group may be only a fragment of its pathway.

1. Aldehyde dehydrogenase  propanal  NAD
   H2O + NAD+ + Propanal => 2 H+ + NADH + Propionate (n-C3:0)  (cytosol)
   Genes: WP_078745637.1

2. Aldehyde dehydrogenase  aminoacetaldehyde  NAD
   H2O + NAD+ + Aminoacetaldehyde => Glycine + H+ + NADH  (cytosol)
   Genes: WP_078745637.1

3. Glyoxalate carboligase, EC 4.1.1.47
   2 Glyoxylate + H+ => CO2 + 2 Hydroxy 3 oxopropanoate  (cytosol)

4. 2 hydroxy 3 oxopropionate reductase  NAD, EC 1.1.1, 1.1.1.60
   (R)-Glycerate + NAD+ <=> H+ + NADH + 2 Hydroxy 3 oxopropanoate  (cytosol)
   Genes: WP_078743676.1

Subsystem: Carbohydrates and related molecules